# Peptidoglycan biosynthesis - Yoonia rhodophyticola
KEGG pathway yrh00550
Organism: Yoonia rhodophyticola (Prokaryotes > Bacteria > Alphaproteobacteria > Yoonia)
Derived from the reference map by orthology, which does not show that the pathway is active here.
Only part of this genome's gene assignments is listed here.
Class: Metabolism > Glycan biosynthesis and metabolism

## Reactions
  UDP-N-acetyl-alpha-D-glucosamine => UDP-N-acetyl-3-(1-carboxyvinyl)-D-glucosamine. Phosphoenolpyruvate + UDP-N-acetyl-alpha-D-glucosamine <=> UDP-N-acetyl-3-(1-carboxyvinyl)-D-glucosamine + Orthophosphate (R00660, EC 2.5.1.7). Catalysed by UDP-N-acetylglucosamine 1-carboxyvinyltransferase: murA (AABB31_19035).
  UDP-N-acetyl-3-(1-carboxyvinyl)-D-glucosamine => UDP-N-acetylmuramate. UDP-N-acetylmuramate + NAD+ <=> UDP-N-acetyl-3-(1-carboxyvinyl)-D-glucosamine + NADH + H+ (R03191, EC 1.3.1.98). Catalysed by UDP-N-acetylmuramate dehydrogenase: murB (AABB31_18075).
  UDP-N-acetylmuramate => UDP-N-acetylmuramoyl-L-alanine. ATP + UDP-N-acetylmuramate + L-Alanine <=> ADP + Orthophosphate + UDP-N-acetylmuramoyl-L-alanine (R03193, EC 6.3.2.8). Catalysed by UDP-N-acetylmuramate--alanine ligase: murC (AABB31_18105).
  UDP-N-acetylmuramoyl-L-alanine => UDP-N-acetylmuramoyl-L-alanyl-D-glutamate. ATP + UDP-N-acetylmuramoyl-L-alanine + D-Glutamate <=> ADP + Orthophosphate + UDP-N-acetylmuramoyl-L-alanyl-D-glutamate (R02783, EC 6.3.2.9). Catalysed by UDP-N-acetylmuramoylalanine--D-glutamate ligase: murD (AABB31_18125).
  UDP-N-acetylmuramoyl-L-alanyl-gamma-D-glutamyl-L-lysine + D-Alanyl-D-alanine => UDPMurNAc(oyl-L-Ala-D-gamma-Glu-L-Lys-D-Ala-D-Ala). ATP + UDP-N-acetylmuramoyl-L-alanyl-gamma-D-glutamyl-L-lysine + D-Alanyl-D-alanine <=> ADP + Orthophosphate + UDPMurNAc(oyl-L-Ala-D-gamma-Glu-L-Lys-D-Ala-D-Ala) (R04573, EC 6.3.2.10). Catalysed by UDP-N-acetylmuramoyl-tripeptide--D-alanyl-D-alanine ligase: murF (AABB31_18145).
  UDPMurNAc(oyl-L-Ala-D-gamma-Glu-L-Lys-D-Ala-D-Ala) + di-trans,poly-cis-Undecaprenyl phosphate => MurAc(oyl-L-Ala-D-gamma-Glu-L-Lys-D-Ala-D-Ala)-diphospho-undecaprenol. UDPMurNAc(oyl-L-Ala-D-gamma-Glu-L-Lys-D-Ala-D-Ala) + di-trans,poly-cis-Undecaprenyl phosphate <=> UMP + MurAc(oyl-L-Ala-D-gamma-Glu-L-Lys-D-Ala-D-Ala)-diphospho-undecaprenol (R05629, EC 2.7.8.13). Catalysed by phospho-N-acetylmuramoyl-pentapeptide-transferase: mraY (AABB31_18140).
  UDP-N-acetylmuramoyl-L-alanyl-D-glutamate => UDP-N-acetylmuramoyl-L-alanyl-gamma-D-glutamyl-meso-2,6-diaminopimelate. ATP + UDP-N-acetylmuramoyl-L-alanyl-D-glutamate + meso-2,6-Diaminoheptanedioate <=> ADP + Orthophosphate + UDP-N-acetylmuramoyl-L-alanyl-gamma-D-glutamyl-meso-2,6-diaminopimelate (R02788, EC 6.3.2.13). Catalysed by UDP-N-acetylmuramoyl-L-alanyl-D-glutamate--2,6-diaminopimelate ligase: AABB31_18150.
  UDP-N-acetylmuramoyl-L-alanyl-gamma-D-glutamyl-meso-2,6-diaminopimelate + D-Alanyl-D-alanine => UDP-N-acetylmuramoyl-L-alanyl-D-glutamyl-6-carboxy-L-lysyl-D-alanyl-D-alanine. ATP + UDP-N-acetylmuramoyl-L-alanyl-gamma-D-glutamyl-meso-2,6-diaminopimelate + D-Alanyl-D-alanine <=> ADP + Orthophosphate + UDP-N-acetylmuramoyl-L-alanyl-D-glutamyl-6-carboxy-L-lysyl-D-alanyl-D-alanine (R04617, EC 6.3.2.10). Catalysed by UDP-N-acetylmuramoyl-tripeptide--D-alanyl-D-alanine ligase: murF.
  UDP-N-acetylmuramoyl-L-alanyl-D-glutamyl-6-carboxy-L-lysyl-D-alanyl-D-alanine + di-trans,poly-cis-Undecaprenyl phosphate => Undecaprenyl-diphospho-N-acetylmuramoyl-L-alanyl-D-glutamyl-meso-2,6-diaminopimeloyl-D-alanyl-D-alanine. UDP-N-acetylmuramoyl-L-alanyl-D-glutamyl-6-carboxy-L-lysyl-D-alanyl-D-alanine + di-trans,poly-cis-Undecaprenyl phosphate <=> UMP + Undecaprenyl-diphospho-N-acetylmuramoyl-L-alanyl-D-glutamyl-meso-2,6-diaminopimeloyl-D-alanyl-D-alanine (R05630, EC 2.7.8.13). Catalysed by phospho-N-acetylmuramoyl-pentapeptide-transferase: mraY.
  UDP-N-acetyl-3-(1-carboxyvinyl)-D-glucosamine => UDP-N-acetylmuramate. UDP-N-acetylmuramate + NADP+ <=> UDP-N-acetyl-3-(1-carboxyvinyl)-D-glucosamine + NADPH + H+ (R03192, EC 1.3.1.98). Catalysed by UDP-N-acetylmuramate dehydrogenase: murB.

## Other genes on the map
  AABB31_18155: peptidoglycan D,D-transpeptidase FtsI family protein [K03587; EC 3.4.16.4]
  ftsW (AABB31_18115): peptidoglycan glycosyltransferase [K03588; EC 2.4.99.28]
  mtgA (AABB31_04690): peptidoglycan glycosyltransferase [K03814; EC 2.4.99.28]
  mrdA (AABB31_22105): penicillin-binding protein 2 [K05515; EC 3.4.16.4]
  rodA (AABB31_22100): peptidoglycan glycosyltransferase [K05837; EC 2.4.99.28]
